Polypeptide chain elongation in Lactobacillus hamsteri DSM 5661 = JCM 6256

Class: Protein biosynthesis. Proteins placed by automatic annotation (unreviewed entries).

Other members. Genes: efp (FC39_GL000044, A0A0R1YEE1), efp (FC39_GL001093, A0A0R1YH68)
